Pentose and glucuronate interconversion in Gimesia aquarii

Class: Carbohydrate metabolism. Proteins placed by automatic annotation (unreviewed entries).

Member: mannonate dehydratase (EC 4.2.1.8). Genes: uxuA (V202x_14980, A0A517WSA2)
  D-mannonate = 2-dehydro-3-deoxy-D-gluconate + H2O [RHEA:20097]
Other members. Genes: uxaC (V202x_51300, A0A517X2H7)
